One subsystem of EMBL GEMs Aquimarina amphilecti DSM 25232, a genome-scale metabolic model of Aquimarina amphilecti DSM 25232: 59 reactions and 5 genes.
The model file names no subsystems; reactions are grouped by the subsystem or pathway that their identifiers have in BiGG, VMH, KEGG or MetaCyc, so a group may be only a fragment of its pathway.

1. LalaDgluMdap (tripeptide) transport via diffusion (extracellular to periplasm)
   L-alanine-D-glutamate-meso-2,6-diaminoheptanedioate [extracellular space] ⇌ L-alanine-D-glutamate-meso-2,6-diaminoheptanedioate [periplasm]

2. LalaDgluMdapDala (pentapeptide) transport via diffusion (extracellular to periplasm)
   L-alanine-D-glutamate-meso-2,6-diaminoheptanedioate-D-alanine [extracellular space] ⇌ L-alanine-D-glutamate-meso-2,6-diaminoheptanedioate-D-alanine [periplasm]

3. Acetate transport via diffusion (extracellular to periplasm)
   Acetate [extracellular space] ⇌ Acetate [periplasm]
   Genes: WP_091406669.1 or WP_091406874.1

4. Agmatine transport via diffusion (extracellular to periplasm)
   Agmatine [extracellular space] ⇌ Agmatine [periplasm]

5. GlcNAc-anhMurNAc transport via diffusion (extracellular to periplasm)
   N-Acetyl-D-glucosamine(anhydrous)N-Acetylmuramic acid [extracellular space] ⇌ N-Acetyl-D-glucosamine(anhydrous)N-Acetylmuramic acid [periplasm]

6. L-asparagine transport via diffusion (extracellular to periplasm)
   L-Asparagine [extracellular space] ⇌ L-Asparagine [periplasm]

7. Butyrate transport via diffusion (extracellular to periplasm)
   Butyrate (n-C4:0) [extracellular space] ⇌ Butyrate (n-C4:0) [periplasm]
   Genes: WP_091406669.1 or WP_091406874.1

8. Calcium (Ca+2) transport via diffusion (extracellular to periplasm), EC 3.6.3.8
   Calcium [extracellular space] ⇌ Calcium [periplasm]
   Genes: WP_091406669.1 or WP_091406874.1

9. L-Cysteinylglycine transport via diffusion (extracellular to periplasm)
   Cys-Gly [extracellular space] ⇌ Cys-Gly [periplasm]

10. Cellobiose transport transport via diffusion extracellular to periplasm
   Cellobiose [extracellular space] ⇌ Cellobiose [periplasm]
   Genes: WP_091408960.1

11. Cellobiose transport via permease
   Cellobiose [periplasm] → Cellobiose [cytosol]

12. Chloride (Cl-1) transport via diffusion (extracellular to periplasm)
   Chloride [extracellular space] ⇌ Chloride [periplasm]
   Genes: WP_091406669.1 or WP_091406874.1

13. CO2 transport via diffusion (extracellular to periplasm)
   CO2 [extracellular space] ⇌ CO2 [periplasm]
   Genes: WP_091406669.1 or WP_091406874.1

14. Copper (Cu+2) transport via diffusion (extracellular to periplasm)
   Cu2+ [extracellular space] ⇌ Cu2+ [periplasm]
   Genes: WP_091406669.1 or WP_091406874.1

15. D-Alanine transport via diffusion (extracellular to periplasm)
   D-Alanine [extracellular space] ⇌ D-Alanine [periplasm]

16. D-arabinose transport via diffusion (extracellular to periplasm)
   D Arabinose [extracellular space] ⇌ D Arabinose [periplasm]
   Genes: WP_091408960.1

17. Ethanolamine transport via diffusion (extracellular)
   Ethanolamine [extracellular space] ⇌ Ethanolamine [periplasm]

18. Ethanol transport via diffusion (extracellular to periplasm)
   Ethanol [extracellular space] ⇌ Ethanol [periplasm]
   Genes: WP_091406669.1 or WP_091406874.1

19. Iron (II) transport via diffusion (extracellular to periplasm)
   Fe2+ [extracellular space] ⇌ Fe2+ [periplasm]
   Genes: WP_091406669.1 or WP_091406874.1

20. Iron (III) transport via diffusion (extracellular to periplasm)
   Fe3+ [extracellular space] ⇌ Fe3+ [periplasm]
   Genes: WP_091406669.1 or WP_091406874.1

21. Formate transport via diffusion (extracellular to periplasm)
   Formate [extracellular space] ⇌ Formate [periplasm]
   Genes: WP_091406669.1 or WP_091406874.1

22. D-fructose transport via diffusion (extracellular to periplasm)
   D-Fructose [extracellular space] ⇌ D-Fructose [periplasm]

23. D-glucose 1-phosphate transport via diffusion
   D-Glucose 1-phosphate [extracellular space] ⇌ D-Glucose 1-phosphate [periplasm]

24. D-galactose 1-phosphate transport via diffusion (extracellular to periplasm)
   Alpha-D-Galactose 1-phosphate [extracellular space] ⇌ Alpha-D-Galactose 1-phosphate [periplasm]

25. D-galactose transport via diffusion (extracellular to periplasm)
   D-Galactose [extracellular space] ⇌ D-Galactose [periplasm]

26. D-galacturonate transport via diffusion (extracellular to periplasm)
   D-Galacturonate [extracellular space] ⇌ D-Galacturonate [periplasm]
   Genes: WP_091406669.1 or WP_091406874.1

27. D-glucuronat transport via diffusion (extracellular to periplasm)
   D-Glucuronate [extracellular space] ⇌ D-Glucuronate [periplasm]
   Genes: WP_091406669.1 or WP_091406874.1

28. L-glutamine transport via diffusion (extracellular to periplasm)
   L-Glutamine [extracellular space] ⇌ L-Glutamine [periplasm]

29. Glycerol-3-phosphate transport via diffusion (extracellular to periplasm)
   Glycerol 3-phosphate [extracellular space] ⇌ Glycerol 3-phosphate [periplasm]

30. Glycerol transport via diffusion (extracellular to periplasm)
   Glycerol [extracellular space] ⇌ Glycerol [periplasm]
   Genes: WP_091406669.1 or WP_091406874.1

31. Glutathione transport via diffusion (extracellular to periplasm)
   Reduced glutathione [extracellular space] ⇌ Reduced glutathione [periplasm]

32. H2O transport via diffusion (extracellular to periplasm)
   H2O [extracellular space] ⇌ H2O [periplasm]
   Genes: WP_091404587.1 or WP_091406669.1 or WP_091406874.1 or WP_091408204.1 (can also be spontaneous)

33. Hydrogen transport via diffusion (extracellular to periplasm)
   H2 [extracellular space] ⇌ H2 [periplasm]
   Genes: WP_091406669.1 or WP_091406874.1

34. Proton transport via diffusion (extracellular to periplasm)
   H+ [extracellular space] ⇌ H+ [periplasm]
   Genes: WP_091406669.1 or WP_091406874.1

35. Hypoxanthine transport via diffusion (extracellular to periplasm)
   Hypoxanthine [extracellular space] ⇌ Hypoxanthine [periplasm]
   Genes: WP_091406669.1 or WP_091406874.1

36. L-isoleucine transport via diffusion (extracellular to periplasm)
   L-Isoleucine [extracellular space] ⇌ L-Isoleucine [periplasm]
   Genes: WP_091406669.1 or WP_091406874.1

37. Inositol transport via diffusion (extracellular to periplasm)
   Myo-Inositol [extracellular space] ⇌ Myo-Inositol [periplasm]

38. Potassium transport via diffusion (extracellular to periplasm)
   Potassium [extracellular space] ⇌ Potassium [periplasm]
   Genes: WP_091406669.1 or WP_091406874.1

39. L-alanyl-L-glutamate transport via diffusion (extracellular to periplasm)
   L-alanine-L-glutamate [extracellular space] ⇌ L-alanine-L-glutamate [periplasm]

40. Lactose transport via diffusion (extracellular to periplasm)
   Lactose [extracellular space] ⇌ Lactose [periplasm]

41. L-leucine transport via diffusion (extracellular to periplasm)
   L-Leucine [extracellular space] ⇌ L-Leucine [periplasm]
   Genes: WP_091406669.1 or WP_091406874.1

42. L-lysine transport via diffusion (extracellular to periplasm)
   L-Lysine [extracellular space] ⇌ L-Lysine [periplasm]
   Genes: WP_091406669.1 or WP_091406874.1

43. Methanol transport via diffusion (extracellular to periplasm)
   Methanol [extracellular space] ⇌ Methanol [periplasm]
   Genes: WP_091406669.1 or WP_091406874.1

44. Magnesium (Mg+2) transport via diffusion (extracellular to periplasm)
   Magnesium [extracellular space] ⇌ Magnesium [periplasm]
   Genes: WP_091406669.1 or WP_091406874.1

45. Sodium transport via diffusion (extracellular to periplasm)
   Sodium [extracellular space] ⇌ Sodium [periplasm]
   Genes: WP_091406669.1 or WP_091406874.1

46. Ammonia transport via diffusion (extracellular to periplasm)
   Ammonium [extracellular space] ⇌ Ammonium [periplasm]
   Genes: WP_091406669.1 or WP_091406874.1 (can also be spontaneous)

47. Nickel transport via diffusion (extracellular to periplasm)
   Nickel [extracellular space] ⇌ Nickel [periplasm]
   Genes: WP_091406669.1 or WP_091406874.1

48. Nitrite transport via diffusion (extracellular to periplasm)
   Nitrite [extracellular space] ⇌ Nitrite [periplasm]
   Genes: WP_091406669.1 or WP_091406874.1

49. Nitrate transport via diffusion (extracellular to periplasm)
   Nitrate [extracellular space] ⇌ Nitrate [periplasm]
   Genes: WP_091406669.1 or WP_091406874.1

50. Phosphate transport via diffusion (extracellular to periplasm)
   Phosphate [extracellular space] ⇌ Phosphate [periplasm]
   Genes: WP_091406669.1 or WP_091406874.1

51. Propionate transport via diffusion
   Propionate (n-C3:0) [extracellular space] ⇌ Propionate (n-C3:0) [periplasm]
   Genes: WP_091406669.1 or WP_091406874.1

52. L-Prolinylglycine transport via diffusion (extracellular to periplasm)
   L-Prolinylglycine [extracellular space] ⇌ L-Prolinylglycine [periplasm]

53. L-proline transport via diffusion (extracellular to periplasm)
   L-Proline [extracellular space] ⇌ L-Proline [periplasm]

54. Pyruvate transport via diffusion (extracellular to periplasm)
   Pyruvate [extracellular space] ⇌ Pyruvate [periplasm]
   Genes: WP_091406669.1 or WP_091406874.1

55. Raffinose transport transport via diffusion extracellular to periplasm
   Raffinose [extracellular space] ⇌ Raffinose [periplasm]
   Genes: WP_091408960.1

56. Salmochelin SX via diffusion extracellular to periplasm
   Salmochelin-SX [extracellular space] ⇌ Salmochelin-SX [periplasm]

57. Sulfate transport via diffusion (extracellular to periplasm)
   Sulfate [extracellular space] ⇌ Sulfate [periplasm]
   Genes: WP_091406669.1 or WP_091406874.1

58. L-valine transport via diffusion (extracellular to periplasm)
   L-Valine [extracellular space] ⇌ L-Valine [periplasm]
   Genes: WP_091406669.1 or WP_091406874.1

59. Zinc (Zn+2) transport via diffusion (extracellular to periplasm)
   Zinc [extracellular space] ⇌ Zinc [periplasm]
   Genes: WP_091406669.1 or WP_091406874.1

Subsystem: Transport, Outer Membrane Porin